Methane metabolism - Clostridium manihotivorum
KEGG pathway cmah00680
Organism: Clostridium manihotivorum (Prokaryotes > Bacteria > Clostridia > Clostridium)
Genes are placed on KEGG's reference pathway by orthology. The organism may not use every step.
Class: Metabolism > Energy metabolism

[Formaldehyde assimilation, ribulose monophosphate pathway (module M00345, partly present)]
1) D-Ribulose 5-phosphate + Formaldehyde => D-arabino-Hex-3-ulose 6-phosphate. Reaction R05338. No gene is listed for this step.
2) D-arabino-Hex-3-ulose 6-phosphate => D-Fructose 6-phosphate. Reaction R05339. No gene is listed for this step.
3) D-Fructose 6-phosphate => D-Fructose 1,6-bisphosphate. ATP + D-Fructose 6-phosphate <=> ADP + D-Fructose 1,6-bisphosphate (R00756, EC 2.7.1.11). Catalysed by 6-phosphofructokinase 1: pfkA (C1I91_26785); ATP-dependent phosphofructokinase / diphosphate-dependent phosphofructokinase: C1I91_20910, C1I91_22580.
4) D-Fructose 1,6-bisphosphate <=> D-Glyceraldehyde 3-phosphate. D-Fructose 1,6-bisphosphate <=> Glycerone phosphate + D-Glyceraldehyde 3-phosphate (R01068, EC 4.1.2.13). Catalysed by fructose-bisphosphate aldolase, class II: fba (C1I91_25030).

[Further reactions]
- Glycine => L-Serine. 5,10-Methylenetetrahydrofolate + Glycine + H2O <=> Tetrahydrofolate + L-Serine (R00945, EC 2.1.2.1). Catalysed by glycine hydroxymethyltransferase: C1I91_09880.
- 2-Phospho-D-glycerate <=> Phosphoenolpyruvate. 2-Phospho-D-glycerate <=> Phosphoenolpyruvate + H2O (R00658, EC 4.2.1.11). Catalysed by enolase 1/2/3: C1I91_24700.
- Acetate <=> Acetyl phosphate. ATP + Acetate <=> ADP + Acetyl phosphate (R00315, EC 2.7.2.1). Catalysed by acetate kinase: C1I91_17230.
- Acetyl phosphate <=> Acetyl-CoA. Acetyl-CoA + Orthophosphate <=> CoA + Acetyl phosphate (R00230, EC 2.3.1.8). Catalysed by phosphate acetyltransferase: C1I91_17235.
- (2R)-O-Phospho-3-sulfolactate => (2R)-3-Sulfolactate. (2R)-O-Phospho-3-sulfolactate + H2O <=> (2R)-3-Sulfolactate + Orthophosphate (R05789, EC 3.1.3.71). Catalysed by 2-phosphosulfolactate phosphatase: C1I91_02615.
- 3-Phospho-D-glycerate => 3-Phosphonooxypyruvate. 3-Phospho-D-glycerate + NAD+ <=> 3-Phosphonooxypyruvate + NADH + H+ (R01513, EC 1.1.1.95). Catalysed by D-3-phosphoglycerate dehydrogenase / 2-oxoglutarate reductase: C1I91_00320.
- CO2 <=> CO. CO + H2O + 2 Oxidized ferredoxin <=> CO2 + 2 Reduced ferredoxin + 2 H+ (R07157, EC 1.2.7.4). Catalysed by anaerobic carbon-monoxide dehydrogenase iron sulfur subunit: C1I91_10770; anaerobic carbon-monoxide dehydrogenase catalytic subunit: cooS (C1I91_10775), cooS (C1I91_16460).
- L-Serine => 5,10-Methylenetetrahydromethanopterin. L-Serine + 5,6,7,8-Tetrahydromethanopterin <=> 5,10-Methylenetetrahydromethanopterin + Glycine + H2O (R09099, EC 2.1.2.1). Catalysed by glycine hydroxymethyltransferase: C1I91_09880.
- 2-Phospho-D-glycerate <=> 3-Phospho-D-glycerate (R01518, EC 5.4.2.11, 5.4.2.12). Catalysed by 2,3-bisphosphoglycerate-dependent phosphoglycerate mutase: C1I91_04205, C1I91_04800; 2,3-bisphosphoglycerate-independent phosphoglycerate mutase: C1I91_24755.
- CO2 => Formate. CO2 + Hydrogen <=> Formate (R12754, EC 1.17.98.5). Catalysed by formate dehydrogenase (hydrogenase) / hydrogen-dependent carbon dioxide reductase: C1I91_17675; iron hydrogenase HydA2: C1I91_17660; FeS-containing electron transfer protein: C1I91_17655, C1I91_17665.
- S-(Hydroxymethyl)glutathione => S-Formylglutathione. S-(Hydroxymethyl)glutathione + NAD+ <=> S-Formylglutathione + NADH + H+ (R06983, EC 1.1.1.284). Catalysed by S-(hydroxymethyl)glutathione dehydrogenase / alcohol dehydrogenase: C1I91_15620.
